Ppia
Organism: Mus musculus (translated from human by orthology)
Evidence: text mining, prediction, high-throughput screens or automatic expansion of pathway diagrams; not curated as such by hand
Identifier: P17742
Protein name: Peptidyl-prolyl cis-trans isomerase A

Text-mined or predicted regulation:
Kmt2a (Histone-lysine N-methyltransferase 2A) induces transcription of Ppia [ExTRI; PMID 19264965]
Myc (Myc proto-oncogene protein) regulates transcription of Ppia [ENCODE-proximal, HTRIdb, RegNetwork, TRED, DoRothEA confidence D; PMID 18414489]
Tp53 (Cellular tumor antigen p53) induces transcription of Ppia [ExTRI; PMID 11172610]
Tp73 (Tumor protein p73) induces transcription of Ppia [ExTRI; PMID 11172610]
Transcription factors without a cited paper, each regulates transcription of Ppia: Cebpa, Ctcf, Egr1, Ets1, Gata3, Hnf4a, Mitf, Stat1, Tfap2c [PAZAR, DoRothEA confidence D]; E2f1 [ARACNe-GTEx, PAZAR, DoRothEA confidence D]; E2f6, Esrra, Max, Nfyb [ENCODE-proximal]; Etv1, Hmgn3, Znf639 [ReMap, DoRothEA confidence D]; Fos [ENCODE-proximal, PAZAR, DoRothEA confidence D]; Srebf1 [ENCODE-proximal, ReMap, DoRothEA confidence D]; Tfdp1 [ARACNe-GTEx, ReMap, DoRothEA confidence C]